# Valine, leucine and isoleucine degradation - Orrella daihaiensis
KEGG pathway odh00280
Organism: Orrella daihaiensis (Prokaryotes > Bacteria > Betaproteobacteria > Orrella)
Derived from the reference map by orthology, which does not show that the pathway is active here.
Only part of this genome's gene assignments is listed here.
Class: Metabolism > Amino acid metabolism

Leucine degradation, leucine => acetoacetate + acetyl-CoA (module M00036, partly present)
1) L-Leucine <=> 4-Methyl-2-oxopentanoate. L-Leucine + 2-Oxoglutarate <=> 4-Methyl-2-oxopentanoate + L-Glutamate (R01090, EC 2.6.1.42). Catalysed by branched-chain amino acid aminotransferase: DHf2319_00465.
2) 4-Methyl-2-oxopentanoate + Enzyme N6-(lipoyl)lysine => [Dihydrolipoyllysine-residue (2-methylpropanoyl)transferase] S-(3-methylbutanoyl)dihydrolipoyllysine. Reaction R07601 then R07602.
3) [Dihydrolipoyllysine-residue (2-methylpropanoyl)transferase] S-(3-methylbutanoyl)dihydrolipoyllysine => 3-Methylbutanoyl-CoA + Enzyme N6-(dihydrolipoyl)lysine. Reaction R04097.
4) Enzyme N6-(dihydrolipoyl)lysine => Enzyme N6-(lipoyl)lysine. Enzyme N6-(dihydrolipoyl)lysine + NAD+ <=> Enzyme N6-(lipoyl)lysine + NADH + H+ (R07618, EC 1.8.1.4). Catalysed by dihydrolipoyl dehydrogenase: DHf2319_06105, lpdA (DHf2319_06440), lpdA (DHf2319_09220).
5) From the product of step 3: 3-Methylbutanoyl-CoA => 3-Methylcrotonyl-CoA. 3-Methylbutanoyl-CoA + FAD <=> 3-Methylcrotonyl-CoA + FADH2 (R04095, EC 1.3.8.7). Catalysed by acyl-CoA dehydrogenase: DHf2319_03155, DHf2319_07425, DHf2319_08490, DHf2319_08835, DHf2319_11795.
6) 3-Methylcrotonyl-CoA => 3-Methylglutaconyl-CoA. Reaction R04138.
7) 3-Methylglutaconyl-CoA <=> (S)-3-Hydroxy-3-methylglutaryl-CoA. (S)-3-Hydroxy-3-methylglutaryl-CoA <=> 3-Methylglutaconyl-CoA + H2O (R02085, EC 4.2.1.18). Catalysed by methylglutaconyl-CoA hydratase: DHf2319_08445.
8) (S)-3-Hydroxy-3-methylglutaryl-CoA => Acetoacetate. (S)-3-Hydroxy-3-methylglutaryl-CoA <=> Acetyl-CoA + Acetoacetate (R01360, EC 4.1.3.4). Catalysed by hydroxymethylglutaryl-CoA lyase: DHf2319_06025, DHf2319_08495, DHf2319_08600, DHf2319_11255.

Further reactions
- (S)-2-Methylbutanoyl-CoA => 2-Methylbut-2-enoyl-CoA. (S)-2-Methylbutanoyl-CoA + Acceptor <=> 2-Methylbut-2-enoyl-CoA + Reduced acceptor (R03172, EC 1.3.8.7). Catalysed by acyl-CoA dehydrogenase: DHf2319_03155, DHf2319_07425, DHf2319_08490, DHf2319_08835, DHf2319_11795.
- 2-Methylbut-2-enoyl-CoA => (2S,3S)-3-Hydroxy-2-methylbutanoyl-CoA. (2S,3S)-3-Hydroxy-2-methylbutanoyl-CoA <=> 2-Methylbut-2-enoyl-CoA + H2O (R04204, EC 4.2.1.17). Catalysed by enoyl-CoA hydratase: DHf2319_12555.
- Acetyl-CoA <=> Acetoacetyl-CoA. 2 Acetyl-CoA <=> CoA + Acetoacetyl-CoA (R00238, EC 2.3.1.9). Catalysed by acetyl-CoA C-acetyltransferase: DHf2319_06465, DHf2319_07790, DHf2319_08625.
- 2-Methylpropanoyl-CoA => 2-Methylprop-2-enoyl-CoA. 2-Methylpropanoyl-CoA + Acceptor <=> 2-Methylprop-2-enoyl-CoA + Reduced acceptor (R02661, EC 1.3.8.7). Catalysed by acyl-CoA dehydrogenase: DHf2319_03155, DHf2319_07425, DHf2319_08490, DHf2319_08835, DHf2319_11795.
- 2-Methylprop-2-enoyl-CoA => (S)-3-Hydroxyisobutyryl-CoA. 2-Methylprop-2-enoyl-CoA + H2O <=> (S)-3-Hydroxyisobutyryl-CoA (R04224, EC 4.2.1.17). Catalysed by enoyl-CoA hydratase: DHf2319_12555.
- (S)-3-Hydroxyisobutyrate <=> (S)-Methylmalonate semialdehyde. (S)-3-Hydroxyisobutyrate + NAD+ <=> (S)-Methylmalonate semialdehyde + NADH + H+ (R05066, EC 1.1.1.31). Catalysed by 3-hydroxyisobutyrate dehydrogenase: mmsB (DHf2319_10845).
- Methylmalonate => (R)-Methylmalonyl-CoA. Methylmalonate + CoA + ATP <=> (R)-Methylmalonyl-CoA + AMP + Diphosphate (R03383, EC 6.2.1.-). Catalysed by malonyl-CoA/methylmalonyl-CoA synthetase: DHf2319_04710.
- 3-Methylcrotonyl-CoA <=> 3-Hydroxyisovaleryl-CoA. 3-Hydroxyisovaleryl-CoA <=> 3-Methylcrotonyl-CoA + H2O (R04137, EC 4.2.1.17). Catalysed by enoyl-CoA hydratase: DHf2319_12555.
- Acetoacetate <=> Acetoacetyl-CoA. Succinyl-CoA + Acetoacetate <=> Succinate + Acetoacetyl-CoA (R00410, EC 2.8.3.5). Catalysed by 3-oxoacid CoA-transferase subunit A: DHf2319_08740; 3-oxoacid CoA-transferase subunit B: DHf2319_08735.
- L-Valine <=> 3-Methyl-2-oxobutanoic acid. L-Valine + 2-Oxoglutarate <=> 3-Methyl-2-oxobutanoic acid + L-Glutamate (R01214, EC 2.6.1.42). Catalysed by branched-chain amino acid aminotransferase: DHf2319_00465.
- 2-Methyl-3-oxopropanoate => Propanoyl-CoA. 2-Methyl-3-oxopropanoate + CoA + NAD+ <=> Propanoyl-CoA + CO2 + NADH + H+ (R00922, EC 1.2.1.27). Catalysed by malonate-semialdehyde dehydrogenase (acetylating) / methylmalonate-semialdehyde dehydrogenase: DHf2319_09660.
- L-Isoleucine <=> (S)-3-Methyl-2-oxopentanoic acid. L-Isoleucine + 2-Oxoglutarate <=> (S)-3-Methyl-2-oxopentanoic acid + L-Glutamate (R02199, EC 2.6.1.42). Catalysed by branched-chain amino acid aminotransferase: DHf2319_00465.
- L-3-Aminoisobutanoate <=> (S)-Methylmalonate semialdehyde. L-Alanine + (S)-Methylmalonate semialdehyde <=> Pyruvate + L-3-Aminoisobutanoate (R04187, EC 2.6.1.18). Catalysed by beta-alanine--pyruvate transaminase: DHf2319_01190.
